Organism: Brassica oleracea
Source: MapMan bin assignment (PLAZA 5.0)

Genes assigned to this bin (1):
- BolC8t50895H

MapMan bin: RNA processing > organelle machinery > RNA modification > C-to-U RNA editing > PPR-type RNA editing factor activities > RNA editing factor (OTP84)
Identifier: 16.11.3.3.4.49
Parent bin: RNA processing > organelle machinery > RNA modification > C-to-U RNA editing > PPR-type RNA editing factor activities
